MapMan bin: Lipid metabolism > fatty acid biosynthesis > acetyl-CoA generation > plastidial pyruvate dehydrogenase complex
Species: Sorghum bicolor
Database: MapMan bin assignment (PLAZA 5.0)
Identifier: 5.1.2.2
Parent bin: Lipid metabolism > fatty acid biosynthesis > acetyl-CoA generation
Child terms with annotated genes: Lipid metabolism > fatty acid biosynthesis > acetyl-CoA generation > plastidial pyruvate dehydrogenase complex > E1 pyruvate dehydrogenase subcomplex (3); Lipid metabolism > fatty acid biosynthesis > acetyl-CoA generation > plastidial pyruvate dehydrogenase complex > dihydrolipoamide acetyltransferase component E2 (3); Lipid metabolism > fatty acid biosynthesis > acetyl-CoA generation > plastidial pyruvate dehydrogenase complex > dihydrolipoamide dehydrogenase component E3 (2)

Lipid metabolism > fatty acid biosynthesis > acetyl-CoA generation > plastidial pyruvate dehydrogenase complex > E1 pyruvate dehydrogenase subcomplex (3):
- LOC8084420 (pyruvate dehydrogenase E1 component subunit beta-3, chloroplastic)
- LOC8065978 (pyruvate dehydrogenase E1 component subunit alpha-3, chloroplastic)
- LOC8062209 (pyruvate dehydrogenase E1 component subunit beta-4, chloroplastic)

Lipid metabolism > fatty acid biosynthesis > acetyl-CoA generation > plastidial pyruvate dehydrogenase complex > dihydrolipoamide acetyltransferase component E2 (3):
LOC8054103, LOC8055804, LOC8075401

Lipid metabolism > fatty acid biosynthesis > acetyl-CoA generation > plastidial pyruvate dehydrogenase complex > dihydrolipoamide dehydrogenase component E3 (2):
- LOC110433993 (dihydrolipoyl dehydrogenase 1, chloroplastic-like)
- LOC8071187 (dihydrolipoyl dehydrogenase 1, chloroplastic)
